Organism: Erwinia amylovora ATCC 49946, genome GCF_000027205.1 (Gammaproteobacteria); 6 of 11 orthologous groups of one pathway present.

- Gdh, Glucose 1-dehydrogenase (COG1063; EC 1.1.1.47): EAM_RS02545 (WP_004160023.1, 353 aa), EAM_RS10250 (WP_013036103.1, 351 aa)
  (1) D-glucose + NADP(+) = D-glucono-1,5-lactone + NADPH + H(+). (2) D-glucose + NAD(+) = D-glucono-1,5-lactone + NADH + H(+)
- Gld, Glucose 1-dehydrogenase (COG2303; EC 1.1.5.9): EAM_RS01735 (WP_004160372.1, 594 aa), EAM_RS08195 (WP_004157459.1, 546 aa), EAM_RS09215 (WP_004157789.1, 533 aa)
  a quinone + D-glucose = D-glucono-1,5-lactone + a quinol
- Gnl, Gluconolactonase (COG3386; EC 3.1.1.17): EAM_RS11485 (WP_004158778.1, 294 aa), EAM_RS20005 (WP_231840700.1, 113 aa)
  D-glucono-1,5-lactone + H2O = D-gluconate + H(+)
- GntK, Gluconate kinase (COG3265; EC 2.7.1.12): EAM_RS16090 (WP_004160774.1, 182 aa)
  D-gluconate + ATP = 6-phospho-D-gluconate + ADP + H(+)
- Gad, Gluconate dehydratase (COG4948; EC 4.2.1.39): EAM_RS08830 (WP_004157692.1, 341 aa)
  D-gluconate = 2-dehydro-3-deoxy-D-gluconate + H2O
- GarK, Glycerate 2-kinase (COG1929; EC 2.7.1.165): EAM_RS13270 (WP_004155761.1, 379 aa)
  (R)-glycerate + ATP = (2R)-2-phosphoglycerate + ADP + H(+)
Not found in this genome: GntF (COG1070), CutA (COG1529), CutB (COG1319), CutC (COG2080), GckA (COG2379)

Pathway or system: Non-phosphorylated Entner-Doudoroff pathway.
